Organism: Dolosigranulum pigrum ATCC 51524. Proteins placed by automatic annotation (unreviewed entries).

Member: tRNA (guanine(46)-N(7))-methyltransferase (EC 2.1.1.33). Genes: trmB (HMPREF9703_00964, H3NEI3)
  guanosine(46) in tRNA + S-adenosyl-L-methionine = N(7)-methylguanosine(46) in tRNA + S-adenosyl-L-homocysteine [RHEA:42708]

Pathway: N(7)-methylguanine-tRNA biosynthesis (trna modification) in Dolosigranulum pigrum ATCC 51524.
